Clusters of the STRING functional association network
Organism: Lupinus angustifolius
Each line gives the genes, then the name.

TanjilG_07851, TanjilG_15843, TanjilG_07524, TanjilG_12475, TanjilG_30696, TanjilG_22543 -> MIR motif, and DnaJ C terminal domain
TanjilG_25817, TanjilG_20223, TanjilG_05127, TanjilG_13652, TanjilG_19318, TanjilG_06199, TanjilG_25884, TanjilG_09083, TanjilG_21199, TanjilG_24453, TanjilG_07001, TanjilG_04168, TanjilG_09416, TanjilG_10575, TanjilG_26110, TanjilG_05741, TanjilG_07719, TanjilG_28198, TanjilG_04122, TanjilG_09285, TanjilG_32849 -> Mixed, incl. Mannosyl-oligosaccharide mannosidase activity, and Glycosyltransferase family 17
TanjilG_25817, TanjilG_20223, TanjilG_05127, TanjilG_24453, TanjilG_04168, TanjilG_09416, TanjilG_26110, TanjilG_07719, TanjilG_09285, TanjilG_32849 -> Mannosyl-oligosaccharide mannosidase activity, and Glycosyltransferase like family 2
TanjilG_05127, TanjilG_04168, TanjilG_09416, TanjilG_09285, TanjilG_32849 -> Mannosyl-oligosaccharide mannosidase activity
TanjilG_13652, TanjilG_09083, TanjilG_21199, TanjilG_07001, TanjilG_05741 -> Glycosyltransferase family 17, and N-acetylglucosaminyltransferase II
TanjilG_09963, TanjilG_03790, TanjilG_24219, TanjilG_07865, TanjilG_15265, TanjilG_10678, TanjilG_05348, TanjilG_20447, TanjilG_10146, TanjilG_29278, TanjilG_07403, TanjilG_28515, TanjilG_08933, TanjilG_04790, TanjilG_21542, TanjilG_27050, TanjilG_09775, TanjilG_17079, TanjilG_26163, TanjilG_03158, TanjilG_03308, TanjilG_07945, TanjilG_31681, TanjilG_32932, TanjilG_30567, TanjilG_32866, TanjilG_22551, TanjilG_09476 -> EMC complex, and Endoplasmic reticulum calcium ion homeostasis
TanjilG_24219, TanjilG_07865, TanjilG_10678, TanjilG_20447, TanjilG_10146, TanjilG_29278, TanjilG_07403, TanjilG_28515, TanjilG_21542, TanjilG_27050, TanjilG_26163, TanjilG_31681, TanjilG_32932, TanjilG_09476 -> EMC complex
TanjilG_07865, TanjilG_10678, TanjilG_10146, TanjilG_29278, TanjilG_27050 -> Protein insertion into ER membrane by stop-transfer membrane-anchor sequence
TanjilG_20447, TanjilG_21542, TanjilG_26163, TanjilG_31681, TanjilG_32932 -> EMC complex
TanjilG_03790, TanjilG_15265, TanjilG_08933, TanjilG_04790, TanjilG_09775, TanjilG_17079, TanjilG_03158, TanjilG_03308, TanjilG_07945, TanjilG_30567, TanjilG_32866 -> Mixed, incl. Endoplasmic reticulum calcium ion homeostasis, and Nicalin
TanjilG_15265, TanjilG_08933, TanjilG_03158, TanjilG_03308, TanjilG_30567 -> Endoplasmic reticulum calcium ion homeostasis, and Nicalin
TanjilG_04790, TanjilG_09775, TanjilG_17079, TanjilG_07945, TanjilG_32866 -> Endoplasmic reticulum calcium ion homeostasis, and Nicalin
TanjilG_10509, TanjilG_27214, TanjilG_11206, TanjilG_08522, TanjilG_28677, TanjilG_15665, TanjilG_19943, TanjilG_08427, TanjilG_14571, TanjilG_01646, TanjilG_08216, TanjilG_05511, TanjilG_06961, TanjilG_14570, TanjilG_00096, TanjilG_29781, TanjilG_27382, TanjilG_06751, TanjilG_14960, TanjilG_31615, TanjilG_22054, TanjilG_22085, TanjilG_07361, TanjilG_32327, TanjilG_32303, TanjilG_30179, TanjilG_30191, TanjilG_21228, TanjilG_20098, TanjilG_28156, TanjilG_32211, TanjilG_27975, TanjilG_15983, TanjilG_27701, TanjilG_26865, TanjilG_04183, TanjilG_21309, TanjilG_19017, TanjilG_29015, TanjilG_29003, TanjilG_13406, TanjilG_13403, TanjilG_13537, TanjilG_09475 -> GPI anchor metabolic process, and Conserved hypothetical protein CHP01589, plant
TanjilG_10509, TanjilG_27214, TanjilG_11206, TanjilG_08522, TanjilG_28677, TanjilG_15665, TanjilG_19943, TanjilG_08427, TanjilG_14571, TanjilG_01646, TanjilG_05511, TanjilG_06961, TanjilG_14570, TanjilG_29781, TanjilG_27382, TanjilG_06751, TanjilG_14960, TanjilG_22054, TanjilG_07361, TanjilG_32327, TanjilG_32303, TanjilG_30179, TanjilG_30191, TanjilG_20098, TanjilG_28156, TanjilG_32211, TanjilG_27975, TanjilG_15983, TanjilG_27701, TanjilG_04183, TanjilG_29015, TanjilG_29003, TanjilG_13406, TanjilG_13403, TanjilG_13537, TanjilG_09475 -> GPI anchor metabolic process
TanjilG_10509, TanjilG_27214, TanjilG_08522, TanjilG_28677, TanjilG_15665, TanjilG_19943, TanjilG_08427, TanjilG_14571, TanjilG_01646, TanjilG_06961, TanjilG_14570, TanjilG_29781, TanjilG_27382, TanjilG_06751, TanjilG_14960, TanjilG_22054, TanjilG_32327, TanjilG_30179, TanjilG_30191, TanjilG_28156, TanjilG_32211, TanjilG_27975, TanjilG_15983, TanjilG_27701, TanjilG_04183, TanjilG_29015, TanjilG_29003, TanjilG_13406, TanjilG_13403, TanjilG_13537, TanjilG_09475 -> GPI anchor metabolic process
TanjilG_10509, TanjilG_27214, TanjilG_28677, TanjilG_19943, TanjilG_08427, TanjilG_01646, TanjilG_06961, TanjilG_14570, TanjilG_06751, TanjilG_22054, TanjilG_32327, TanjilG_30179, TanjilG_30191, TanjilG_28156, TanjilG_32211, TanjilG_27975, TanjilG_15983, TanjilG_27701, TanjilG_04183, TanjilG_29015, TanjilG_29003, TanjilG_13406, TanjilG_13403, TanjilG_13537, TanjilG_09475 -> Post-translational modification: synthesis of GPI-anchored proteins
TanjilG_27214, TanjilG_28677, TanjilG_19943, TanjilG_08427, TanjilG_06961, TanjilG_14570, TanjilG_32327, TanjilG_27975, TanjilG_15983, TanjilG_29003, TanjilG_13406, TanjilG_13403, TanjilG_13537, TanjilG_09475 -> Glycosylphosphatidylinositol (GPI)-anchor biosynthesis, and GPI transamidase component Gaa1
TanjilG_27214, TanjilG_28677, TanjilG_08427, TanjilG_29003, TanjilG_09475 -> Protein localization to cell surface, and GPI transamidase component Gaa1
TanjilG_19943, TanjilG_06961, TanjilG_32327, TanjilG_27975, TanjilG_15983, TanjilG_13537 -> Glycosylphosphatidylinositol (GPI)-anchor biosynthesis
TanjilG_10509, TanjilG_01646, TanjilG_06751, TanjilG_22054, TanjilG_30179, TanjilG_30191, TanjilG_32211, TanjilG_27701 -> Phosphatidylinositol N-acetylglucosaminyltransferase activity, and Synthesis of glycosylphosphatidylinositol (GPI)
TanjilG_08216, TanjilG_00096, TanjilG_31615, TanjilG_21228, TanjilG_21309 -> Mixed, incl. RNA exonuclease 4, DEDDh 3-5 exonuclease domain, and Conserved hypothetical protein CHP01589, plant
TanjilG_24385, TanjilG_18030, TanjilG_24220, TanjilG_01122, TanjilG_19596, TanjilG_12803, TanjilG_07929, TanjilG_24462, TanjilG_17668, TanjilG_24193, TanjilG_21939, TanjilG_18203, TanjilG_24487, TanjilG_13638, TanjilG_27627, TanjilG_02474, TanjilG_09163, TanjilG_20273, TanjilG_08194, TanjilG_27326, TanjilG_22962, TanjilG_12092, TanjilG_09529, TanjilG_13728, TanjilG_07312, TanjilG_08094, TanjilG_20631, TanjilG_04805, TanjilG_25489, TanjilG_22045, TanjilG_21486, TanjilG_21535, TanjilG_12540, TanjilG_17152, TanjilG_27526, TanjilG_27535, TanjilG_05803, TanjilG_28799, TanjilG_29846, TanjilG_05221, TanjilG_02744, TanjilG_10216, TanjilG_20024, TanjilG_03023, TanjilG_05844, TanjilG_28234, TanjilG_16070, TanjilG_22853, TanjilG_06045, TanjilG_04163, TanjilG_24656, TanjilG_21353, TanjilG_32956, TanjilG_32952, TanjilG_08798, TanjilG_22380, TanjilG_31434, TanjilG_06385 -> Proteasome
TanjilG_18030, TanjilG_01122, TanjilG_19596, TanjilG_12803, TanjilG_07929, TanjilG_17668, TanjilG_18203, TanjilG_13638, TanjilG_27627, TanjilG_02474, TanjilG_09163, TanjilG_20273, TanjilG_08194, TanjilG_27326, TanjilG_22962, TanjilG_12092, TanjilG_09529, TanjilG_13728, TanjilG_08094, TanjilG_04805, TanjilG_25489, TanjilG_22045, TanjilG_21535, TanjilG_12540, TanjilG_17152, TanjilG_27526, TanjilG_27535, TanjilG_28799, TanjilG_05221, TanjilG_02744, TanjilG_10216, TanjilG_20024, TanjilG_05844, TanjilG_28234, TanjilG_16070, TanjilG_06045, TanjilG_04163, TanjilG_24656, TanjilG_21353, TanjilG_32956, TanjilG_32952, TanjilG_08798, TanjilG_22380, TanjilG_31434, TanjilG_06385 -> Threonine protease, and Proteasome regulatory particle, lid subcomplex
TanjilG_18030, TanjilG_01122, TanjilG_19596, TanjilG_12803, TanjilG_07929, TanjilG_18203, TanjilG_13638, TanjilG_27627, TanjilG_02474, TanjilG_09163, TanjilG_20273, TanjilG_08194, TanjilG_27326, TanjilG_22962, TanjilG_12092, TanjilG_13728, TanjilG_08094, TanjilG_04805, TanjilG_21535, TanjilG_17152, TanjilG_27526, TanjilG_28799, TanjilG_05221, TanjilG_02744, TanjilG_10216, TanjilG_05844, TanjilG_28234, TanjilG_06045, TanjilG_04163, TanjilG_24656, TanjilG_21353, TanjilG_32956, TanjilG_22380, TanjilG_31434, TanjilG_06385 -> Threonine protease, and 26S proteasome non-ATPase regulatory subunit Rpn12
TanjilG_18030, TanjilG_19596, TanjilG_13638, TanjilG_02474, TanjilG_27326, TanjilG_13728, TanjilG_08094, TanjilG_04805, TanjilG_17152, TanjilG_27526, TanjilG_28799, TanjilG_05221, TanjilG_02744, TanjilG_05844, TanjilG_04163, TanjilG_24656, TanjilG_21353, TanjilG_32956, TanjilG_22380 -> Threonine protease, and 26S Proteasome non-ATPase regulatory subunit 7/8
TanjilG_13638, TanjilG_27326, TanjilG_08094, TanjilG_04805, TanjilG_17152, TanjilG_27526, TanjilG_28799, TanjilG_05221, TanjilG_24656, TanjilG_32956 -> Threonine protease
TanjilG_13638, TanjilG_08094, TanjilG_17152, TanjilG_24656, TanjilG_32956 -> Proteasome core complex, beta-subunit complex
TanjilG_02474, TanjilG_13728, TanjilG_02744, TanjilG_05844, TanjilG_21353 -> Mixed, incl. 26S Proteasome non-ATPase regulatory subunit 7/8, and Nuclear proteasome complex
TanjilG_01122, TanjilG_12803, TanjilG_07929, TanjilG_18203, TanjilG_27627, TanjilG_09163, TanjilG_20273, TanjilG_08194, TanjilG_22962, TanjilG_12092, TanjilG_21535, TanjilG_28234, TanjilG_06045, TanjilG_31434, TanjilG_06385 -> Threonine protease
TanjilG_01122, TanjilG_07929, TanjilG_18203, TanjilG_20273, TanjilG_08194, TanjilG_22962, TanjilG_12092, TanjilG_21535, TanjilG_06045, TanjilG_31434 -> Threonine protease
TanjilG_01122, TanjilG_18203, TanjilG_12092, TanjilG_21535, TanjilG_06045 -> Proteasome alpha-type subunit, and Proteasome beta 3 subunit
TanjilG_18002, TanjilG_18769, TanjilG_19196, TanjilG_22666, TanjilG_31143, TanjilG_31577, TanjilG_19822, TanjilG_29954, TanjilG_23324, TanjilG_24546, TanjilG_23144, TanjilG_09090, TanjilG_08096, TanjilG_09066, TanjilG_01482, TanjilG_30080, TanjilG_32799, TanjilG_24783, TanjilG_13286, TanjilG_10577 -> Cytosolic small ribosomal subunit
TanjilG_09529, TanjilG_25489, TanjilG_22045, TanjilG_12540, TanjilG_27535, TanjilG_20024, TanjilG_08798 -> Proteasome regulatory particle, lid subcomplex, and 26S proteasome non-ATPase regulatory subunit 4
TanjilG_24385, TanjilG_24220, TanjilG_24462, TanjilG_24193, TanjilG_07312, TanjilG_20631, TanjilG_21486, TanjilG_05803, TanjilG_29846, TanjilG_22853 -> Motif in proteasome subunits, Int-6, Nip-1 and TRIP-15, and 26S Proteasome non-ATPase regulatory subunit 7/8
TanjilG_24220, TanjilG_24462, TanjilG_07312, TanjilG_21486, TanjilG_05803 -> Mixed, incl. 26S Proteasome non-ATPase regulatory subunit 7/8, and Nuclear proteasome complex
TanjilG_18002, TanjilG_18769, TanjilG_19196, TanjilG_22666, TanjilG_31577, TanjilG_19822, TanjilG_29954, TanjilG_23324, TanjilG_24546, TanjilG_08096, TanjilG_09066, TanjilG_30080, TanjilG_32799, TanjilG_24783, TanjilG_13286 -> Cytosolic small ribosomal subunit
TanjilG_18002, TanjilG_18769, TanjilG_19196, TanjilG_22666, TanjilG_19822, TanjilG_29954, TanjilG_30080, TanjilG_32799, TanjilG_24783, TanjilG_13286 -> Cytosolic small ribosomal subunit
TanjilG_26489, TanjilG_11687, TanjilG_02389, TanjilG_29260, TanjilG_10266, TanjilG_31083 -> Proteasome regulatory particle assembly, and Proteasome-activating activity
TanjilG_19822, TanjilG_29954, TanjilG_32799, TanjilG_24783, TanjilG_13286 -> Mixed, incl. Ribosomal_S19e, and Ribosomal protein S7e
TanjilG_17990, TanjilG_10873, TanjilG_07806, TanjilG_18063, TanjilG_08852, TanjilG_02475, TanjilG_13747, TanjilG_29274, TanjilG_02513, TanjilG_31043, TanjilG_02273, TanjilG_04785, TanjilG_25648, TanjilG_27176, TanjilG_27175, TanjilG_28798, TanjilG_23347, TanjilG_04202, TanjilG_31736 -> Mixed, incl. Ubiquitin domain, and Phosphatidylinositol 3- and 4-kinase
